# RNA biosynthesis > RNA polymerase II-dependent transcription > transcription co-activation > TFIId complex > component TAF14

Organism: Spirodela polyrhiza
Source: MapMan bin assignment (MapMan store resource 545)

Genes assigned to this bin (1):
- spipo0g0111700

Identifier: 15.3.4.2.9
Parent bin: RNA biosynthesis > RNA polymerase II-dependent transcription > transcription co-activation > TFIId complex
